Protein biosynthesis > aminoacyl-tRNA synthetase activities > proline-tRNA ligase
Beta vulgaris, MapMan bin assignment (PLAZA 5.0)

Identifier: 17.2.17
Parent bin: Protein biosynthesis > aminoacyl-tRNA synthetase activities

Genes assigned to this bin (2):
- EL10Ac2g03345
- EL10Ac3g06719
